Organism: Chenopodium quinoa
Source: MapMan bin assignment (PLAZA 5.0)

Genes assigned to this bin (2):
- LOC110683452 (protein DAMAGED DNA-BINDING 2-like)
- LOC110688270 (protein DAMAGED DNA-BINDING 2-like)

MapMan bin: DNA damage response > nucleotide excision repair (NER) > global genome nucleotide excision repair (GG-NER) > UV-damaged DNA-binding protein (UV-DDB) heterodimer > component DDB2
Identifier: 14.6.1.3.2
Parent bin: DNA damage response > nucleotide excision repair (NER) > global genome nucleotide excision repair (GG-NER) > UV-damaged DNA-binding protein (UV-DDB) heterodimer
